Sulfur relay system - Pseudomonas kielensis
KEGG pathway pkj04122
Organism: Pseudomonas kielensis (Prokaryotes > Bacteria > other Gammaproteobacteria > Pseudomonas)
The steps and any description are KEGG's general ones. This genome's genes are matched to them by orthology.
Class: Genetic Information Processing > Folding, sorting and degradation

[Interactions and regulation (reference wiring, genes placed by orthology)]
  Q1W70_15545 [iscS]/Q1W70_18650 [iscS] activates rhdA/Q1W70_11820 [TST].
  Q1W70_15545 [iscS]/Q1W70_18650 [iscS] activates tusA/Q1W70_03660 [tusA].
  tusA/Q1W70_03660 [tusA] activates tusD.
  tusD activates tusC and Q1W70_20030 [tusE].
  Q1W70_20030 [tusE] activates mnmA by binding.
  moaD binds Q1W70_14650 [moeB].
  moaD activates moaE.
  Q1W70_15545 [iscS]/Q1W70_18650 [iscS] activates Q1W70_14650 [moeB].
  tusB activates tusC.
  Q1W70_15545 [iscS]/Q1W70_18650 [iscS] activates thiI.

[Genes]
  Q1W70_15545: IscS subfamily cysteine desulfurase [K04487; EC 2.8.1.7]
  Q1W70_18650: aminotransferase class V-fold PLP-dependent enzyme [K04487; EC 2.8.1.7]
  rhdA (Q1W70_07790): thiosulfate sulfurtransferase [K01011; EC 2.8.1.1, 2.8.1.2]
  Q1W70_11820: sulfurtransferase [K01011; EC 2.8.1.1, 2.8.1.2]
  Q1W70_03660: sulfurtransferase TusA family protein [K04085; EC 2.8.1.-]
  tusA (Q1W70_19380): sulfurtransferase TusA [K04085; EC 2.8.1.-]
  tusB (Q1W70_20035): sulfurtransferase complex subunit TusB [K07237]
  tusC (Q1W70_20040): sulfurtransferase complex subunit TusC [K07236]
  tusD (Q1W70_20045): sulfurtransferase complex subunit TusD [K07235; EC 2.8.1.-]
  [EC:2.8.1.-]
  Q1W70_20030: TusE/DsrC/DsvC family sulfur relay protein [K11179; EC 2.8.1.-]
  mnmA (Q1W70_19935): tRNA 2-thiouridine(34) synthase MnmA [K00566; EC 2.8.1.13]
  moaE (Q1W70_05440): molybdopterin synthase catalytic subunit MoaE [K03635; EC 2.8.1.12]
  Q1W70_02145: radical SAM protein [K03639; EC 4.1.99.22]
  moaD (Q1W70_05445): molybdopterin converting factor subunit 1 [K03636]
  Q1W70_14650: molybdopterin-synthase adenylyltransferase MoeB [K21029; EC 2.7.7.80]
  moaC (Q1W70_05450): cyclic pyranopterin monophosphate synthase MoaC [K03637; EC 4.6.1.17]
  moaB (Q1W70_18400): molybdenum cofactor biosynthesis protein [K03638; EC 2.7.7.75]
  thiI (Q1W70_08610): tRNA uracil 4-sulfurtransferase ThiI [K03151; EC 2.8.1.4]
  thiS (Q1W70_11900): sulfur carrier protein ThiS [K03154]
